Organism: Mycobacterium gordonae. Proteins placed by automatic annotation (unreviewed entries).

Sub-pathway: IMP from hypoxanthine
Step 1 of 1: hypoxanthine phosphoribosyltransferase (EC 2.4.2.8). Genes: AWC08_25415 (A0A1A6BDN6)
  IMP + diphosphate = hypoxanthine + 5-phospho-alpha-D-ribose 1-diphosphate [RHEA:17973]
  GMP + diphosphate = guanine + 5-phospho-alpha-D-ribose 1-diphosphate [RHEA:25424]

Pathway: IMP biosynthesis via salvage pathway (purine metabolism) in Mycobacterium gordonae.
